Protoheme biosynthesis in Campylobacter mucosalis CCUG 21559

Class: Porphyrin-containing compound metabolism. Proteins placed by automatic annotation (unreviewed entries).

Sub-pathway: protoheme from protoporphyrin-IX
Step 1 of 1: protoporphyrin ferrochelatase (EC 4.98.1.1); coproporphyrin ferrochelatase (EC 4.99.1.9). Genes: hemH (CMUC_1724, A0A6G5QID7)
  heme b + 2 H(+) = protoporphyrin IX + Fe(2+) [RHEA:22584]
  Fe-coproporphyrin III + 2 H(+) = coproporphyrin III + Fe(2+) [RHEA:49572]
